Organism: Marchantia polymorpha
Source: MapMan bin assignment (MapMan store resource 538)

Genes assigned to this bin (2):
- mapoly0022s0089
- mapoly0036s0032

MapMan bin: Cellular respiration > oxidative phosphorylation > cytochrome c reductase complex > component QCR8
Identifier: 2.4.3.7
Parent bin: Cellular respiration > oxidative phosphorylation > cytochrome c reductase complex
